MapMan bin: Protein homeostasis > proteolysis > metallopeptidase activities > M48 families
Species: Actinidia chinensis
Database: MapMan bin assignment (PLAZA 5.0)
Identifier: 19.4.5.5
Parent bin: Protein homeostasis > proteolysis > metallopeptidase activities
Child terms with annotated genes: Protein homeostasis > proteolysis > metallopeptidase activities > M48 families > zinc metalloprotease (PGM48) (2); Protein homeostasis > proteolysis > metallopeptidase activities > M48 families > zinc metalloprotease (STE24) (1); Protein homeostasis > proteolysis > metallopeptidase activities > M48 families > zinc metalloprotease (OMA1) (3)

Protein homeostasis > proteolysis > metallopeptidase activities > M48 families > zinc metalloprotease (PGM48) (2):
Actinidia05920, Actinidia36200

Protein homeostasis > proteolysis > metallopeptidase activities > M48 families > zinc metalloprotease (STE24) (1):
Actinidia02826

Protein homeostasis > proteolysis > metallopeptidase activities > M48 families > zinc metalloprotease (OMA1) (3):
Actinidia13529 Actinidia32913 Actinidia31796
